Fatty acid beta-oxidation in Streptomyces glebosus

Class: Lipid metabolism. Proteins placed by automatic annotation (unreviewed entries).

Member: 3-hydroxyacyl-CoA dehydrogenase (EC 1.1.1.35). Genes: Sgleb_10550 (A0A640SPJ9), Sgleb_17550 (A0A640SRP9)
  a (3S)-3-hydroxyacyl-CoA + NAD(+) = a 3-oxoacyl-CoA + NADH + H(+) [RHEA:22432]
